# beta-Alanine metabolism - Thermoproteus uzoniensis
KEGG pathway tuz00410
Organism: Thermoproteus uzoniensis (Prokaryotes > Archaea > Thermoproteota > Thermoproteus)
Derived from the reference map by orthology, which does not show that the pathway is active here.
Class: Metabolism > Metabolism of other amino acids

## Reactions
  beta-Alanine <=> 3-Oxopropanoate. beta-Alanine + 2-Oxoglutarate <=> 3-Oxopropanoate + L-Glutamate (R00908, EC 2.6.1.19). Catalysed by 4-aminobutyrate aminotransferase: TUZN_0558.
  beta-Alanine => D-4'-Phosphopantothenate. ATP + (R)-4-Phosphopantoate + beta-Alanine <=> AMP + Diphosphate + D-4'-Phosphopantothenate (R09379, EC 6.3.2.36). Catalysed by 4-phosphopantoate---beta-alanine ligase: TUZN_1336.
